Fatty acid biosynthesis in Caulobacter sp. (strain K31)
Subsystem of Path2Models BMID000000140986, a genome-scale metabolic model of Caulobacter sp. (strain K31). It holds 45 reactions and 29 genes.
The model assigns no subsystems; reactions are grouped by the KEGG pathway of their KEGG reaction, so a group may be only a fragment of its pathway. Arrows are two-way because the pipeline did not curate directions.

reaction | equation | compartment | EC | gene rule | PMID
Hexadecanoyl-[acyl-carrier protein]:malonyl-CoA C-acyltransferase(decarboxylating, oxoacyl- and enoyl-reducing) | H(+) + NADH(2-) + trans-Hexadec-2-enoyl-[acp] <-> NAD(+) + palmitoyl-[acyl-carrier protein] | intracellular | 1.3.1.9, 2.3.1.86 | Caul_3064 or Caul_4414 or Caul_5064 | -
R07762 | CO(2) + 3-Oxostearoyl-[acp] + holo-[acyl-carrier protein] <-> carboxyacetyl-[acyl-carrier protein] + palmitoyl-[acyl-carrier protein] | intracellular | 2.3.1.179, 2.3.1.199, 2.3.1.41 | Caul_2520 or Caul_5061 | -
Hexadecanoyl-[acyl-carrier protein:malonyl-CoA C-acyltransferase(decarboxylating, oxoacyl- and enoyl-reducing and thioester-hydrolysing) | H(+) + trans-Hexadec-2-enoyl-[acp] + NADPH <-> NADP(+) + palmitoyl-[acyl-carrier protein] | intracellular | 1.3.1.10, 2.3.1.85 | Caul_3064 or Caul_4414 or Caul_5064 | -
R07763 | H(+) + 3-Oxostearoyl-[acp] + NADPH <-> 3-Hydroxyoctadecanoyl-[acp] + NADP(+) | intracellular | 1.1.1.100 | Caul_0440 or Caul_0577 or Caul_0993 or Caul_1370 or Caul_1887 or Caul_1891 or Caul_2518 | -
R07764 | H2O + (2E)-Octadecenoyl-[acp] <-> 3-Hydroxyoctadecanoyl-[acp] | intracellular | 4.2.1.134 | Caul_2794 | -
(3R)-3-Hydroxypalmitoyl-[acyl-carrier-protein]:NADP+ oxidoreductase | H(+) + 3-oxopalmitoyl-[acyl-carrier protein] + NADPH <-> (3R)-3-Hydroxypalmitoyl-[acyl-carrier protein] + NADP(+) | intracellular | 1.1.1.100, 2.3.1.85, 2.3.1.86 | Caul_0440 or Caul_0577 or Caul_0993 or Caul_1370 or Caul_1887 or Caul_1891 or Caul_2518 | -
(3R)-3-Hydroxypalmitoyl-[acyl-carrier-protein] hydro-lyase | H2O + trans-Hexadec-2-enoyl-[acp] <-> (3R)-3-Hydroxypalmitoyl-[acyl-carrier protein] | intracellular | 2.3.1.85, 2.3.1.86, 4.2.1.59, 4.2.1.61 | Caul_2794 or Caul_5060 | -
(3R)-3-Hydroxytetradecanoyl-[acyl-carrier-protein]:NADP+ oxidoreductase | H(+) + 3-Oxotetradecanoyl-[acp] + NADPH <-> (3R)-3-Hydroxytetradecanoyl-[acyl-carrier protein] + NADP(+) | intracellular | 1.1.1.100, 2.3.1.85, 2.3.1.86 | Caul_0440 or Caul_0577 or Caul_0993 or Caul_1370 or Caul_1887 or Caul_1891 or Caul_2518 | -
(3R)-3-Hydroxypalmitoyl-[acyl-carrier-protein] hydro-lyase | H2O + trans-Tetradec-2-enoyl-[acp] <-> (3R)-3-Hydroxytetradecanoyl-[acyl-carrier protein] | intracellular | 2.3.1.85, 2.3.1.86, 4.2.1.59, 4.2.1.61 | Caul_2794 or Caul_5060 | -
(3R)-3-Hydroxydodecanoyl-[acyl-carrier-protein]:NADP+ oxidoreductase | H(+) + 3-Oxododecanoyl-[acp] + NADPH <-> (R)-3-Hydroxydodecanoyl-[acp] + NADP(+) | intracellular | 1.1.1.100, 2.3.1.85, 2.3.1.86 | Caul_0440 or Caul_0577 or Caul_0993 or Caul_1370 or Caul_1887 or Caul_1891 or Caul_2518 | -
(3R)-3-Hydroxybutanoyl-[acyl-carrier-protein] hydro-lyase | H2O + trans-Dodec-2-enoyl-[acp] <-> (R)-3-Hydroxydodecanoyl-[acp] | intracellular | 2.3.1.85, 2.3.1.86, 4.2.1.58, 4.2.1.59, 4.2.1.60, 4.2.1.61 | Caul_2794 or Caul_5060 | -
(3R)-3-Hydroxydecanoyl-[acyl-carrier-protein]:NADP+ oxidoreductase | H(+) + 3-Oxodecanoyl-[acp] + NADPH <-> (3R)-3-Hydroxydecanoyl-[acyl-carrier protein] + NADP(+) | intracellular | 1.1.1.100, 2.3.1.85, 2.3.1.86 | Caul_0440 or Caul_0577 or Caul_0993 or Caul_1370 or Caul_1887 or Caul_1891 or Caul_2518 | -
(3R)-3-Hydroxybutanoyl-[acyl-carrier-protein] hydro-lyase | H2O + trans-Dec-2-enoyl-[acp] <-> (3R)-3-Hydroxydecanoyl-[acyl-carrier protein] | intracellular | 2.3.1.85, 2.3.1.86, 4.2.1.58, 4.2.1.59, 4.2.1.60, 4.2.1.61 | Caul_2794 or Caul_5060 | -
(3R)-3-Hydroxyoctanoyl-[acyl-carrier-protein]:NADP+ oxidoreductase | H(+) + 3-Oxooctanoyl-[acp] + NADPH <-> (3R)-3-Hydroxyoctanoyl-[acyl-carrier protein] + NADP(+) | intracellular | 1.1.1.100, 2.3.1.85, 2.3.1.86 | Caul_0440 or Caul_0577 or Caul_0993 or Caul_1370 or Caul_1887 or Caul_1891 or Caul_2518 | -
(3R)-3-Hydroxybutanoyl-[acyl-carrier-protein] hydro-lyase | H2O + trans-Oct-2-enoyl-[acp] <-> (3R)-3-Hydroxyoctanoyl-[acyl-carrier protein] | intracellular | 2.3.1.85, 2.3.1.86, 4.2.1.58, 4.2.1.59, 4.2.1.61 | Caul_2794 or Caul_5060 | -
(3R)-3-Hydroxyhexanoyl-[acyl-carrier-protein]:NADP+ oxidoreductase | H(+) + 3-Oxohexanoyl-[acp] + NADPH <-> (R)-3-Hydroxyhexanoyl-[acp] + NADP(+) | intracellular | 1.1.1.100, 2.3.1.85, 2.3.1.86 | Caul_0440 or Caul_0577 or Caul_0993 or Caul_1370 or Caul_1887 or Caul_1891 or Caul_2518 | -
(3R)-3-Hydroxybutanoyl-[acyl-carrier-protein] hydro-lyase | H2O + trans-Hex-2-enoyl-[acp] <-> (R)-3-Hydroxyhexanoyl-[acp] | intracellular | 2.3.1.85, 2.3.1.86, 4.2.1.58, 4.2.1.59 | Caul_2794 or Caul_5060 | -
(3R)-3-Hydroxybutanoyl-[acyl-carrier protein]:NADP+ oxidoreductase | H(+) + acetoacetyl-[acyl-carrier protein] + NADPH <-> NADP(+) + (3R)-3-Hydroxybutanoyl-[acyl-carrier protein] | intracellular | 1.1.1.100, 2.3.1.85, 2.3.1.86 | Caul_0440 or Caul_0577 or Caul_0993 or Caul_1370 or Caul_1887 or Caul_1891 or Caul_2518 | -
(3R)-3-Hydroxybutanoyl-[acyl-carrier-protein] hydro-lyase | H2O + But-2-enoyl-[acyl-carrier protein] <-> (3R)-3-Hydroxybutanoyl-[acyl-carrier protein] | intracellular | 4.2.1.58, 4.2.1.59 | Caul_2794 or Caul_5060 | -
Tetradecanoyl-[acyl-carrier protein]:malonyl-CoA C-acyltransferase(decarboxylating, oxoacyl- and enoyl-reducing and thioester-hydrolysing) | H(+) + trans-Tetradec-2-enoyl-[acp] + NADPH <-> NADP(+) + myristoyl-[acyl-carrier protein] | intracellular | 1.3.1.10, 2.3.1.85 | Caul_3064 or Caul_4414 or Caul_5064 | -
Tetradecanoyl-[acyl-carrier protein]:malonyl-CoA C-acyltransferase(decarboxylating, oxoacyl- and enoyl-reducing) | H(+) + NADH(2-) + trans-Tetradec-2-enoyl-[acp] <-> myristoyl-[acyl-carrier protein] + NAD(+) | intracellular | 1.3.1.9, 2.3.1.86 | Caul_3064 or Caul_4414 or Caul_5064 | -
Tetradecanoyl-[acyl-carrier protein]:malonyl-[acyl-carrier-protein] C-acyltransferase (decarboxylating) | CO(2) + 3-oxopalmitoyl-[acyl-carrier protein] + holo-[acyl-carrier protein] <-> carboxyacetyl-[acyl-carrier protein] + myristoyl-[acyl-carrier protein] | intracellular | 2.3.1.179, 2.3.1.180, 2.3.1.41, 2.3.1.85, 2.3.1.86 | Caul_2520 or Caul_5061 | -
Acyl-[acyl-carrier-protein]:malonyl-[acyl-carrier-protein] C-acyltransferase (decarboxylating) | acetyl-[acyl-carrier protein] + carboxyacetyl-[acyl-carrier protein] <-> acetoacetyl-[acyl-carrier protein] + CO(2) + holo-[acyl-carrier protein] | intracellular | 2.3.1.179, 2.3.1.180, 2.3.1.41, 2.3.1.85, 2.3.1.86 | Caul_3033 or Caul_5061 or Caul_2520 | -
acetyl-CoA:[acyl-carrier-protein] S-acetyltransferase | CoA + acetyl-[acyl-carrier protein] <-> acetyl-CoA(4-) + holo-[acyl-carrier protein] | intracellular | 2.3.1.179, 2.3.1.180, 2.3.1.38, 2.3.1.41, 2.3.1.85, 2.3.1.86 | Caul_3033 | -
dodecanoyl-[acyl-carrier-protein]:malonyl-[acyl-carrier-protein] C-acyltransferase (decarboxylating) | CO(2) + 3-Oxotetradecanoyl-[acp] + holo-[acyl-carrier protein] <-> carboxyacetyl-[acyl-carrier protein] + a dodecanoyl-[acp] | intracellular | 2.3.1.179, 2.3.1.180, 2.3.1.41, 2.3.1.85, 2.3.1.86 | Caul_2520 or Caul_5061 | -
Dodecanoyl-[acyl-carrier protein]:malonyl-CoA C-acyltransferase(decarboxylating, oxoacyl- and enoyl-reducing) | H(+) + NADH(2-) + trans-Dodec-2-enoyl-[acp] <-> a dodecanoyl-[acp] + NAD(+) | intracellular | 1.3.1.9, 2.3.1.86 | Caul_3064 or Caul_4414 or Caul_5064 | -
Dodecanoyl-[acyl-carrier protein]: malonyl-CoA C-acyltransferase(decarboxylating, oxoacyl- and enoyl-reducing and thioester-hydrolysing) | H(+) + trans-Dodec-2-enoyl-[acp] + NADPH <-> NADP(+) + a dodecanoyl-[acp] | intracellular | 1.3.1.10, 2.3.1.85 | Caul_3064 or Caul_4414 or Caul_5064 | -
Dodecanoyl-[acyl-carrier-protein] hydrolase | H2O + a dodecanoyl-[acp] <-> H(+) + laurate + holo-[acyl-carrier protein] | intracellular | 3.1.2.14, 3.1.2.21 | - | -
Decanoyl-[acyl-carrier protein]:malonyl-[acyl-carrier-protein] C-acyltransferase (decarboxylating) | CO(2) + 3-Oxododecanoyl-[acp] + holo-[acyl-carrier protein] <-> decanoyl-[acyl-carrier protein] + carboxyacetyl-[acyl-carrier protein] | intracellular | 2.3.1.179, 2.3.1.180, 2.3.1.41, 2.3.1.85, 2.3.1.86 | Caul_2520 or Caul_5061 | -
Decanoyl-[acyl-carrier protein]:malonyl-CoA C-acyltransferase(decarboxylating, oxoacyl- and enoyl-reducing) | H(+) + NADH(2-) + trans-Dec-2-enoyl-[acp] <-> decanoyl-[acyl-carrier protein] + NAD(+) | intracellular | 1.3.1.9, 2.3.1.86 | Caul_3064 or Caul_4414 or Caul_5064 | -
Decanoyl-[acyl-carrier protein]:malonyl-CoA C-acyltransferase(decarboxylating, oxoacyl- and enoyl-reducing and thioester-hydrolysing) | H(+) + trans-Dec-2-enoyl-[acp] + NADPH <-> decanoyl-[acyl-carrier protein] + NADP(+) | intracellular | 1.3.1.10, 2.3.1.85 | Caul_3064 or Caul_4414 or Caul_5064 | -
Octanoyl-[acyl-carrier protein]:malonyl-CoA C-acyltransferase(decarboxylating, oxoacyl- and enoyl-reducing and thioester-hydrolysing) | H(+) + trans-Oct-2-enoyl-[acp] + NADPH <-> NADP(+) + octanoyl-[acyl-carrier protein] | intracellular | 1.3.1.10, 2.3.1.85 | Caul_3064 or Caul_4414 or Caul_5064 | -
Hexanoyl-[acyl-carrier protein]:oxoacyl- and enoyl-reducing and thioester-hydrolysing) | H(+) + trans-Hex-2-enoyl-[acp] + NADPH <-> Hexanoyl-[acp] + NADP(+) | intracellular | 1.3.1.10, 2.3.1.85 | Caul_3064 or Caul_4414 or Caul_5064 | -
Hexanoyl-[acyl-carrier protein]:malonyl-CoA C-acyltransferase(decarboxylating, oxoacyl- and enoyl-reducing) | H(+) + NADH(2-) + trans-Hex-2-enoyl-[acp] <-> Hexanoyl-[acp] + NAD(+) | intracellular | 1.3.1.9, 2.3.1.86 | Caul_3064 or Caul_4414 or Caul_5064 | -
hexanoyl-[acyl-carrier protein]:malonyl-[acyl-carrier-protein] C-acyltransferase (decarboxylating) | CO(2) + 3-Oxooctanoyl-[acp] + holo-[acyl-carrier protein] <-> carboxyacetyl-[acyl-carrier protein] + Hexanoyl-[acp] | intracellular | 2.3.1.179, 2.3.1.180, 2.3.1.41, 2.3.1.85, 2.3.1.86 | Caul_2520 or Caul_5061 | -
Octanoyl-[acyl-carrier protein]:malonyl-[acyl-carrier-protein] C-acyltransferase (decarboxylating) | CO(2) + 3-Oxodecanoyl-[acp] + holo-[acyl-carrier protein] <-> carboxyacetyl-[acyl-carrier protein] + octanoyl-[acyl-carrier protein] | intracellular | 2.3.1.179, 2.3.1.180, 2.3.1.41, 2.3.1.85, 2.3.1.86 | Caul_2520 or Caul_5061 | -
butyryl-[acyl-carrier protein]:malonyl-[acyl-carrier-protein] C-acyltransferase (decarboxylating) | CO(2) + 3-Oxohexanoyl-[acp] + holo-[acyl-carrier protein] <-> carboxyacetyl-[acyl-carrier protein] + Butyryl-[acp] | intracellular | 2.3.1.179, 2.3.1.180, 2.3.1.41, 2.3.1.85, 2.3.1.86 | Caul_2520 or Caul_5061 | -
Butyryl-[acyl-carrier protein]:malonyl-CoA C-acyltransferase(decarboxylating, oxoacyl- and enoyl-reducing) | H(+) + NADH(2-) + But-2-enoyl-[acyl-carrier protein] <-> Butyryl-[acp] + NAD(+) | intracellular | 1.3.1.9, 2.3.1.86 | Caul_3064 or Caul_4414 or Caul_5064 | -
Butyryl-[acyl-carrier protein]:malonyl-CoA C-acyltransferase(decarboxylating, oxoacyl- and enoyl-reducing and thioester-hydrolysing) | H(+) + But-2-enoyl-[acyl-carrier protein] + NADPH <-> Butyryl-[acp] + NADP(+) | intracellular | 1.3.1.10 | Caul_3064 or Caul_4414 or Caul_5064 | -
Octanoyl-[acyl-carrier protein]:malonyl-CoA C-acyltransferase(decarboxylating, oxoacyl- and enoyl-reducing) | H(+) + NADH(2-) + trans-Oct-2-enoyl-[acp] <-> NAD(+) + octanoyl-[acyl-carrier protein] | intracellular | 1.3.1.9, 2.3.1.86 | Caul_3064 or Caul_4414 or Caul_5064 | -
R07765 | H(+) + NADH(2-) + (2E)-Octadecenoyl-[acp] <-> Octadecanoyl-[acyl-carrier protein] + NAD(+) | intracellular | 1.3.1.93 | Caul_5064 or Caul_3064 or Caul_4414 | -
Acyl-[acyl-carrier-protein],hydrogen-donor:oxygen oxidoreductase | Oleoyl-[acyl-carrier protein] + 2 H2O + an oxidized electron acceptor <-> Octadecanoyl-[acyl-carrier protein] + AH2 + dioxygen | intracellular | 1.14.19.2 | Caul_2938 | -
Malonyl-CoA:[acyl-carrier-protein] S-malonyltransferase | CoA + carboxyacetyl-[acyl-carrier protein] <-> malonyl-CoA(5-) + holo-[acyl-carrier protein] | intracellular | 2.3.1.0, 2.3.1.39, 2.3.1.85, 2.3.1.86 | Caul_2517 | -
Acetyl-CoA:carbon-dioxide ligase (ADP-forming) | H(+) + malonyl-CoA(5-) + ADP + phosphate <-> acetyl-CoA(4-) + ATP + bicarbonate | intracellular | 6.4.1.2 | Caul_0734 or Caul_2564 or Caul_2565 or Caul_4978 | -
Palmitate:CoA ligase (AMP-forming) | diphosphate(3-) + AMP + palmitoyl-CoA <-> palmitate + CoA + ATP | intracellular | 6.2.1.12, 6.2.1.3 | Caul_0423 or MetaCyc_GH0Y_5352_MONOMER or MetaCyc_GH0Y_427_MONOMER or MetaCyc_GH0Y_1356_MONOMER or MetaCyc_GH0Y_1701_MONOMER or MetaCyc_GH0Y_3572_MONOMER or MetaCyc_GH0Y_4024_MONOMER or MetaCyc_GH0Y_4390_MONOMER | -